# F511_21447 targets

Organism: Dorcoceras hygrometricum
Source: PlantRegMap
Method: promoter scan with the factor's binding motif, no further support

Genes with the motif in their promoter (565):
F511_27737 F511_41848 F511_34258 F511_02692 F511_07192 F511_22981 F511_31856 F511_05716 F511_09552 F511_45587 F511_37323 F511_04984 F511_03093 F511_45110 F511_26403 F511_46495 F511_00854 F511_20714 F511_08682 F511_01827 F511_29400 F511_20532 F511_38649 F511_18489 F511_29886
F511_28895 F511_35351 F511_35444 F511_07715 F511_24802 F511_23853 F511_26881 F511_01570 F511_43053 F511_00073 F511_05006 F511_41351 F511_16824 F511_10414 F511_03689 F511_20195 F511_21505 F511_31951 F511_45564 F511_10001 F511_23180 F511_20984 F511_41020 F511_27755 F511_28209
F511_08728 F511_22736 F511_31146 F511_18112 F511_37438 F511_00166 F511_19031 F511_23851 F511_07988 F511_29876 F511_29182 F511_36937 F511_02455 F511_36755 F511_05554 F511_11436 F511_46013 F511_19300 F511_33984 F511_39590 F511_16881 F511_01838 F511_28868 F511_37031 F511_22232
F511_22361 F511_13809 F511_23579 F511_01080 F511_00043 F511_39177 F511_08262 F511_18549 F511_22053 F511_04790 F511_42609 F511_36491 F511_33832 F511_24305 F511_41621 F511_29829 F511_07959 F511_18934 F511_11334 F511_40153 F511_46794 F511_39043 F511_42044 F511_35839 F511_23271
F511_44651 F511_26727 F511_16456 F511_34644 F511_29353 F511_19884 F511_28024 F511_21977 F511_04556 F511_06637 F511_06357 F511_21680 F511_33282 F511_02341 F511_25600 F511_35711 F511_10178 F511_28474 F511_36487 F511_31250 F511_01953 F511_13917 F511_13121 F511_30528 F511_42132
F511_35920 F511_01874 F511_42862 F511_21127 F511_33272 F511_12201 F511_46529 F511_45847 F511_22975 F511_18366 F511_02162 F511_33825 F511_05065 F511_31048 F511_12172 F511_35003 F511_07276 F511_12032 F511_13315 F511_17706 F511_34422 F511_40717 F511_42148 F511_10640 F511_08949
F511_20119 F511_27337 F511_01244 F511_21224 F511_19933 F511_38382 F511_31989 F511_45658 F511_19417 F511_32222 F511_07556 F511_38678 F511_19032 F511_47481 F511_39841 F511_05302 F511_19323 F511_09667 F511_27606 F511_01137 F511_23782 F511_42457 F511_22518 F511_47262 F511_46475
F511_29123 F511_00024 F511_47776 F511_20206 F511_31240 F511_14745 F511_15976 F511_10866 F511_35304 F511_15241 F511_32062 F511_00657 F511_21697 F511_20071 F511_21091 F511_08412 F511_03047 F511_47391 F511_14722 F511_39713 F511_35966 F511_20655 F511_18431 F511_37883 F511_07660
F511_22806 F511_43985 F511_14594 F511_21778 F511_02165 F511_34011 F511_43607 F511_27358 F511_47760 F511_33712 F511_27283 F511_45474 F511_29612 F511_45075 F511_42270 F511_32433 F511_13580 F511_37084 F511_26479 F511_44931 F511_31755 F511_23599 F511_13456 F511_26995 F511_27185
F511_12043 F511_03700 F511_02198 F511_26476 F511_25134 F511_38175 F511_33116 F511_42868 F511_38084 F511_37871 F511_35074 F511_41618 F511_18069 F511_23423 F511_38062 F511_11349 F511_30550 F511_28668 F511_00736 F511_00080 F511_40503 F511_38242 F511_47403 F511_33879 F511_16186
F511_47373 F511_28548 F511_08662 F511_36708 F511_27365 F511_05133 F511_31818 F511_47474 F511_25162 F511_32283 F511_34182 F511_29859 F511_32248 F511_45398 F511_04116 F511_31406 F511_01044 F511_34855 F511_28196 F511_06112 F511_27659 F511_14563 F511_38228 F511_19440 F511_14248
F511_43005 F511_22322 F511_20920 F511_31879 F511_06296 F511_37761 F511_44623 F511_38158 F511_15077 F511_08180 F511_28523 F511_19419 F511_18466 F511_24986 F511_10473 F511_23338 F511_25908 F511_45119 F511_25231 F511_46221 F511_13453 F511_12889 F511_08798 F511_08420 F511_18022
F511_05818 F511_22738 F511_01250 F511_18630 F511_20902 F511_11808 F511_25277 F511_32590 F511_22034 F511_47724 F511_08784 F511_04888 F511_05466 F511_38070 F511_27662 F511_31268 F511_04053 F511_26244 F511_41207 F511_19004 F511_06916 F511_43561 F511_07607 F511_36611 F511_27645
F511_07066 F511_42983 F511_31186 F511_03532 F511_11890 F511_01072 F511_21919 F511_34746 F511_07374 F511_37312 F511_01057 F511_07055 F511_02430 F511_33969 F511_11906 F511_19852 F511_45153 F511_38615 F511_12227 F511_43466 F511_40535 F511_20261 F511_00685 F511_08619 F511_09563
F511_08637 F511_31226 F511_42240 F511_46295 F511_29140 F511_31314 F511_17778 F511_31974 F511_04004 F511_42618 F511_17527 F511_15688 F511_40807 F511_45902 F511_16813 F511_41018 F511_19008 F511_04588 F511_23641 F511_15646 F511_04952 F511_09306 F511_44769 F511_12048 F511_25889
F511_26381 F511_12033 F511_18882 F511_09561 F511_13557 F511_44966 F511_37870 F511_18721 F511_36855 F511_33156 F511_44624 F511_46316 F511_35912 F511_21696 F511_08793 F511_34020 F511_28145 F511_37274 F511_17963 F511_36524 F511_45339 F511_15157 F511_34834 F511_45794 F511_43081
F511_35147 F511_34897 F511_19819 F511_24655 F511_03843 F511_31323 F511_01408 F511_07031 F511_27035 F511_03752 F511_20750 F511_07987 F511_08647 F511_30846 F511_00968 F511_29828 F511_07824 F511_45549 F511_30049 F511_29630 F511_43251 F511_02927 F511_08280 F511_06050 F511_29040
F511_29235 F511_35547 F511_34205 F511_17903 F511_05939 F511_00072 F511_46332 F511_41312 F511_06632 F511_26728 F511_20522 F511_33162 F511_39259 F511_28623 F511_47611 F511_21105 F511_35431 F511_24480 F511_45846 F511_37826 F511_27133 F511_19767 F511_47285 F511_32809 F511_04731
F511_46099 F511_32662 F511_19634 F511_15989 F511_32650 F511_04834 F511_23787 F511_17911 F511_43711 F511_32282 F511_07667 F511_35404 F511_24824 F511_46334 F511_45940 F511_27770 F511_14927 F511_14411 F511_33115 F511_14375 F511_17967 F511_30897 F511_45656 F511_20226 F511_11154
F511_37100 F511_37182 F511_12911 F511_04006 F511_45280 F511_38484 F511_24666 F511_15432 F511_13177 F511_45930 F511_05543 F511_03971 F511_34794 F511_30179 F511_33521 F511_44555 F511_23368 F511_41420 F511_23794 F511_41632 F511_41030 F511_02873 F511_26676 F511_42199 F511_27359
F511_17763 F511_18126 F511_16571 F511_25931 F511_27964 F511_05163 F511_28212 F511_30549 F511_32603 F511_39531 F511_06260 F511_34896 F511_46761 F511_33829 F511_34832 F511_14476 F511_43332 F511_46160 F511_26103 F511_36724 F511_23918 F511_03701 F511_40835 F511_17676 F511_02742
F511_42581 F511_14912 F511_12778 F511_08155 F511_00932 F511_32098 F511_17251 F511_27802 F511_19937 F511_22958 F511_07146 F511_05172 F511_33340 F511_29536 F511_02253 F511_00477 F511_41579 F511_34602 F511_24242 F511_45270 F511_43474 F511_43475 F511_42319 F511_32760 F511_25841
F511_46595 F511_41250 F511_33513 F511_01210 F511_22677 F511_01399 F511_25301 F511_46203 F511_40039 F511_45002 F511_17476 F511_44784 F511_46691 F511_16759 F511_43074
